One subsystem of EMBL GEMs Sunxiuqinia elliptica CGMCC 1 9156, a genome-scale metabolic model of Sunxiuqinia elliptica CGMCC 1 9156: 5 reactions and 9 genes.
The model file names no subsystems; reactions are grouped by the subsystem or pathway that their identifiers have in BiGG, VMH, KEGG or MetaCyc, so a group may be only a fragment of its pathway.

- Menaquinone 8 [cytosol] + Succinate [cytosol] + 2 H+ [periplasm] => Fumarate [cytosol] + 2 H+ [cytosol] + Menaquinol 8 [cytosol]. Fumarate reductase / succinate dehydrogenase (irreversible) (periplasmic, membrane potential dissipating), encoded by WP_093917953.1 and WP_093917954.1 and WP_093917955.1.
- FAD + Glycerol 3-phosphate => Dihydroxyacetone phosphate + FADH2 in the cytosol. Glycerol-3-phosphate dehydrogenase (FAD) (EC 1.1.99.5), encoded by WP_093919941.1.
- Butanoyl-CoA <=> Isobutyryl-CoA in the cytosol. Isobutyryl-CoA mutase (EC 5.4.99.13), no gene assigned.
- Myo-Inositol + NAD+ => H+ + NADH + 2-Inosose in the cytosol. Inositol 2-dehydrogenase (EC 1.1.1.18), encoded by WP_093918148.1 or WP_093918418.1 or WP_093919511.1 or WP_093919520.1.
- ATP + Phosphate + Pyruvate => AMP + H+ + Phosphoenolpyruvate + Diphosphate in the cytosol. Pyruvate,phosphate dikinase. (EC 2.7.9.1), encoded by WP_093919994.1.

Subsystem: Central Metabolism